Oxidative phosphorylation in Salinicoccus sediminis

Class: Energy metabolism. Proteins placed by automatic annotation (unreviewed entries).

Member: cytochrome-c oxidase (EC 7.1.1.9). Genes: WN59_12395 (A0A0M2SLR1)
  4 Fe(II)-[cytochrome c] + O2 + 8 H(+)(in) = 4 Fe(III)-[cytochrome c] + 2 H2O + 4 H(+)(out) [RHEA:11436]
  2 a quinol + O2 = 2 a quinone + 2 H2O [RHEA:55376]
